L-serine biosynthesis in Leuconostoc litchii

Class: Amino-acid biosynthesis. Proteins placed by automatic annotation (unreviewed entries).

Sub-pathway: L-serine from 3-phospho-D-glycerate
Step 1 of 3: phosphoglycerate dehydrogenase (EC 1.1.1.95); 2-oxoglutarate reductase (EC 1.1.1.399). Genes: ESZ47_00370 (A0A6P2CKU9)
  (2R)-3-phosphoglycerate + NAD(+) = 3-phosphooxypyruvate + NADH + H(+) [RHEA:12641]
  (R)-2-hydroxyglutarate + NAD(+) = 2-oxoglutarate + NADH + H(+) [RHEA:49612]
Step 2 of 3: phosphoserine transaminase (EC 2.6.1.52). Genes: serC (ESZ47_00365, A0A6P2CM06)
  O-phospho-L-serine + 2-oxoglutarate = 3-phosphooxypyruvate + L-glutamate [RHEA:14329]
  4-(phosphooxy)-L-threonine + 2-oxoglutarate = (R)-3-hydroxy-2-oxo-4-phosphooxybutanoate + L-glutamate [RHEA:16573]
